Photosynthesis > photophosphorylation > ATP synthase complex > membrane CF0 subcomplex
Brassica oleracea, MapMan bin assignment (PLAZA 5.0)

Identifier: 1.1.9.1
Parent bin: Photosynthesis > photophosphorylation > ATP synthase complex
Child terms with annotated genes: Photosynthesis > photophosphorylation > ATP synthase complex > membrane CF0 subcomplex > subunit a (4); Photosynthesis > photophosphorylation > ATP synthase complex > membrane CF0 subcomplex > subunit b (8); Photosynthesis > photophosphorylation > ATP synthase complex > membrane CF0 subcomplex > subunit b_ (1); Photosynthesis > photophosphorylation > ATP synthase complex > membrane CF0 subcomplex > subunit c (7)

Photosynthesis > photophosphorylation > ATP synthase complex > membrane CF0 subcomplex > subunit a (4):
- BolSC29t60571H
- BolSC37t60770H
- BolSC45t60878H
- BolSC45t60935H

Photosynthesis > photophosphorylation > ATP synthase complex > membrane CF0 subcomplex > subunit b (8):
BolSC29t60569H BolSC45t60933H BolSC46t60983H BolSC45t60880H BolSC49t61201H BolSC29t60447H BolSC44t60844H BolSC37t60772H

Photosynthesis > photophosphorylation > ATP synthase complex > membrane CF0 subcomplex > subunit b_ (1):
- BolC1t00671H

Photosynthesis > photophosphorylation > ATP synthase complex > membrane CF0 subcomplex > subunit c (7):
- BolSC44t60845H
- BolSC37t60771H
- BolC6t36193H
- BolSC46t60984H
- BolC2t10573H
- BolSC29t60570H
- BolSC45t60879H
